A KEGG organism pathway
Organism: Vigna angularis (adzuki bean) (Eukaryotes > Plants > Eudicots > Pea family)
Derived from the reference map by orthology, which does not show that the pathway is active here.

[Reactions]
* Paragloboside => IV4Gala-nLc4-Cer. UDP-D-galactose + Paragloboside <=> UDP + IV4Gala-nLc4-Cer (R11375, EC 2.4.1.228). Catalysed by lactosylceramide 4-alpha-galactosyltransferase: 108327324, 108342513.

Name of this pathway: Glycosphingolipid biosynthesis - lacto and neolacto series - Vigna angularis (adzuki bean)
KEGG pathway var00601
Class: Metabolism > Glycan biosynthesis and metabolism
